Organism: Agreia pratensis. Proteins placed by automatic annotation (unreviewed entries).

Sub-pathway: protein N(6)-(lipoyl)lysine from octanoyl-[acyl-carrier-protein]
Step 1 of 2: lipoyl(octanoyl) transferase (EC 2.3.1.181). Genes: lipB (SAMN06296010_0118, A0A1X7I217)
  octanoyl-[ACP] + L-lysyl-[protein] = N(6)-octanoyl-L-lysyl-[protein] + holo-[ACP] + H(+) [RHEA:17665]
Step 2 of 2: lipoyl synthase (EC 2.8.1.8). Genes: lipA (SAMN06296010_0117, A0A1X7I3V3)
  [[Fe-S] cluster scaffold protein carrying a second [4Fe-4S](2+) cluster] + N(6)-octanoyl-L-lysyl-[protein] + 2 oxidized [2Fe-2S]-[ferredoxin] + 2 S-adenosyl-L-methionine + 4 H(+) = [[Fe-S] cluster scaffold protein] + N(6)-[(R)-dihydrolipoyl]-L-lysyl-[protein] + 4 Fe(3+) + 2 hydrogen sulfide + 2 5'-deoxyadenosine + 2 L-methionine + 2 reduced [2Fe-2S]-[ferredoxin] [RHEA:16585]

Pathway: protein lipoylation via endogenous pathway (protein modification) in Agreia pratensis.
